Pyruvate metabolism - Nannocystis pusilla
KEGG pathway npb00620
Organism: Nannocystis pusilla (Prokaryotes > Bacteria > Myxococcota > Nannocystis)
Genes are placed on KEGG's reference pathway by orthology. The organism may not use every step.
Only part of this genome's gene assignments is listed here.
Class: Metabolism > Carbohydrate metabolism

Reactions:
* Enzyme N6-(dihydrolipoyl)lysine <=> Enzyme N6-(lipoyl)lysine. Enzyme N6-(dihydrolipoyl)lysine + NAD+ <=> Enzyme N6-(lipoyl)lysine + NADH + H+ (R07618, EC 1.8.1.4). Catalysed by dihydrolipoyl dehydrogenase: lpdA (ACN3NA_50735).
* Phosphoenolpyruvate => Pyruvate. ATP + Pyruvate <=> ADP + Phosphoenolpyruvate (R00200, EC 2.7.1.40). Catalysed by pyruvate kinase: pyk (ACN3NA_06905).
* Acetate <=> Acetyl adenylate. ATP + Acetate <=> Diphosphate + Acetyl adenylate (R00316, EC 6.2.1.1). Catalysed by acetyl-CoA synthetase: acs (ACN3NA_25025).
* Acetyl adenylate <=> Acetyl-CoA. Acetyl adenylate + CoA <=> AMP + Acetyl-CoA (R00236, EC 6.2.1.1). Catalysed by acetyl-CoA synthetase: acs.
* Pyruvate => Oxaloacetate. ATP + Pyruvate + HCO3- <=> ADP + Orthophosphate + Oxaloacetate (R00344, EC 6.4.1.1). Catalysed by pyruvate carboxylase: pyc (ACN3NA_29005).
* Phosphoenolpyruvate => Pyruvate. Nucleoside triphosphate + Pyruvate <=> NDP + Phosphoenolpyruvate (R02320, EC 2.7.1.40). Catalysed by pyruvate kinase: pyk.
* (S)-Malate <=> Fumarate. (S)-Malate <=> Fumarate + H2O (R01082, EC 4.2.1.2). Catalysed by fumarate hydratase, class II: fumC (ACN3NA_10815).
